2-deoxy-D-ribose 1-phosphate degradation in Hymenobacter aquaticus

Class: Carbohydrate degradation. Proteins placed by automatic annotation (unreviewed entries).

Sub-pathway: D-glyceraldehyde 3-phosphate and acetaldehyde from 2-deoxy-alpha-D-ribose 1-phosphate
Step 2 of 2: deoxyribose-phosphate aldolase (EC 4.1.2.4). Genes: deoC (E5K00_17020, A0A4Z0PXD1)
  2-deoxy-D-ribose 5-phosphate = D-glyceraldehyde 3-phosphate + acetaldehyde [RHEA:12821]
